Organism: Mycobacterium avium subsp. hominissuis. Proteins placed by automatic annotation (unreviewed entries).

Sub-pathway: iminoaspartate from L-aspartate (oxidase route)
Step 1 of 1: L-aspartate oxidase (EC 1.4.3.16). Genes: DFS55_10665 (A0A3B6X944)
  L-aspartate + O2 = iminosuccinate + H2O2 [RHEA:25876]

Sub-pathway: nicotinate D-ribonucleotide from nicotinate
Step 1 of 1: nicotinate phosphoribosyltransferase (EC 6.3.4.21). Genes: DFS55_17750 (A0A2U2E8N0)
  5-phospho-alpha-D-ribose 1-diphosphate + nicotinate + ATP + H2O = nicotinate beta-D-ribonucleotide + ADP + phosphate + diphosphate [RHEA:36163]

Sub-pathway: quinolinate from iminoaspartate
Step 1 of 1: quinolinate synthase (EC 2.5.1.72). Genes: nadA (DFS55_10660, A0A2A3LE24)
  iminosuccinate + dihydroxyacetone phosphate = quinolinate + phosphate + 2 H2O + H(+) [RHEA:25888]

Sub-pathway: nicotinate D-ribonucleotide from quinolinate
Step 1 of 1: nicotinate-nucleotide diphosphorylase (carboxylating) (EC 2.4.2.19). Genes: DFS55_10670 (A0A2A3LE92)
  nicotinate beta-D-ribonucleotide + CO2 + diphosphate = quinolinate + 5-phospho-alpha-D-ribose 1-diphosphate + 2 H(+) [RHEA:12733]

Sub-pathway: deamido-NAD(+) from nicotinate D-ribonucleotide
Step 1 of 1: nicotinate-nucleotide adenylyltransferase (EC 2.7.7.18). Genes: nadD (DFS55_16660, A0A2A3LBH8)
  nicotinate beta-D-ribonucleotide + ATP + H(+) = deamido-NAD(+) + diphosphate [RHEA:22860]

Sub-pathway: NAD(+) from deamido-NAD(+) (L-Gln route)
Step 1 of 1: NAD(+) synthase (glutamine-hydrolyzing) (EC 6.3.5.1). Genes: nadE (DFS55_16725, A0A3B6XC60)
  deamido-NAD(+) + L-glutamine + ATP + H2O = L-glutamate + AMP + diphosphate + NAD(+) + H(+) [RHEA:24384]

Pathway: NAD(+) biosynthesis (cofactor biosynthesis) in Mycobacterium avium subsp. hominissuis.
